Organism: Acidianus manzaensis. Proteins placed by automatic annotation (unreviewed entries).

Member: tRNA-guanine(15) transglycosylase (EC 2.4.2.48). Genes: tgtA (B6F84_07480, A0A1W6K051)
  guanosine(15) in tRNA + 7-cyano-7-carbaguanine = 7-cyano-7-carbaguanosine(15) in tRNA + guanine [RHEA:43164]

Pathway: archaeosine-tRNA biosynthesis (trna modification) in Acidianus manzaensis.
